One subsystem of ecModel_batch_curated (Yeast-Species-GEMs, ec_Komagataella_pastoris_GEM), a genome-scale metabolic model of Komagataella pastoris: 36 reactions and 12 genes.

1. 4PP-IP5 pyrophosphorylation to 4,5-PP2-IP4, EC 2.7.4.21
   4-diphospho-1D-myo-inositol pentakisphosphate + ATP + 2 H+ => 4,5-bis(diphospho)-1D-myo-inositol tetrakisphosphate + ADP + H2O  (cytoplasm)
   Genes: KCS1

2. 5-diphosphoinositol-1,2,3,4,6-pentakisphosphate synthase, EC 2.7.4.21
   ATP + H+ + myo-inositol hexakisphosphate => 5-diphospho-1D-myo-inositol pentakisphosphate + ADP  (cytoplasm)
   Genes: KCS1

3. 6PP-IP5 pyrophosphorylation to 5,6-PP2-IP4, EC 2.7.4.21
   6-diphospho-1D-myo-inositol pentakisphosphate + ATP + 2 H+ => 5,6-bis(diphospho)-1D-myo-inositol tetrakisphosphate + ADP + H2O  (cytoplasm)
   Genes: KCS1

4. diphosphoinositol-1,3,4,6-tetrakisphosphate synthase, EC 2.7.4.21
   ATP + 5 H+ + myo-inositol 1,3,4,5,6-pentakisphosphate + 2 phosphate => 5,6-bis(diphospho)-1D-myo-inositol tetrakisphosphate + ADP + 2 H2O  (cytoplasm)
   Genes: KCS1

5. serine palmitotransferase, EC 2.3.1.50
   L-serine + palmitoyl-CoA => 3-ketosphinganine + CO2 + CoA  (endoplasmic reticulum)
   Genes: LCB2 and LCB1

6. PI 3-P phosphatase (1-16:0, 2-16:1), cytoplasm, EC 3.1.3.-, 3.1.3.36, 3.1.3.64
   H2O + 1-phosphatidyl-1D-myo-inositol 3-phosphate (1-16:0, 2-16:1) => phosphate + 1-phosphatidyl-1D-myo-inositol (1-16:0, 2-16:1)  (cytoplasm)
   Genes: YMR1 or INP52 or INP53

7. PI 3-P phosphatase (1-16:1, 2-16:1), cytoplasm, EC 3.1.3.-, 3.1.3.36, 3.1.3.64
   H2O + 1-phosphatidyl-1D-myo-inositol 3-phosphate (1-16:1, 2-16:1) => phosphate + 1-phosphatidyl-1D-myo-inositol (1-16:1, 2-16:1)  (cytoplasm)
   Genes: YMR1 or INP52 or INP53

8. PI 3-P phosphatase (1-18:0, 2-16:1), cytoplasm, EC 3.1.3.-, 3.1.3.36, 3.1.3.64
   H2O + 1-phosphatidyl-1D-myo-inositol 3-phosphate (1-18:0, 2-16:1) => phosphate + 1-phosphatidyl-1D-myo-inositol (1-18:0, 2-16:1)  (cytoplasm)
   Genes: YMR1 or INP52 or INP53

9. PI 3-P phosphatase (1-18:1, 2-16:1), cytoplasm, EC 3.1.3.-, 3.1.3.36, 3.1.3.64
   H2O + 1-phosphatidyl-1D-myo-inositol 3-phosphate (1-18:1, 2-16:1) => phosphate + 1-phosphatidyl-1D-myo-inositol (1-18:1, 2-16:1)  (cytoplasm)
   Genes: YMR1 or INP52 or INP53

10. PI 3-P phosphatase (1-16:0, 2-18:1), cytoplasm, EC 3.1.3.-, 3.1.3.36, 3.1.3.64
   H2O + 1-phosphatidyl-1D-myo-inositol 3-phosphate (1-16:0, 2-18:1) => phosphate + 1-phosphatidyl-1D-myo-inositol (1-16:0, 2-18:1)  (cytoplasm)
   Genes: YMR1 or INP52 or INP53

11. PI 3-P phosphatase (1-16:1, 2-18:1), cytoplasm, EC 3.1.3.-, 3.1.3.36, 3.1.3.64
   H2O + 1-phosphatidyl-1D-myo-inositol 3-phosphate (1-16:1, 2-18:1) => phosphate + 1-phosphatidyl-1D-myo-inositol (1-16:1, 2-18:1)  (cytoplasm)
   Genes: YMR1 or INP52 or INP53

12. PI 3-P phosphatase (1-18:0, 2-18:1), cytoplasm, EC 3.1.3.-, 3.1.3.36, 3.1.3.64
   H2O + 1-phosphatidyl-1D-myo-inositol 3-phosphate (1-18:0, 2-18:1) => phosphate + 1-phosphatidyl-1D-myo-inositol (1-18:0, 2-18:1)  (cytoplasm)
   Genes: YMR1 or INP52 or INP53

13. PI 3-P phosphatase (1-18:1, 2-18:1), cytoplasm, EC 3.1.3.-, 3.1.3.36, 3.1.3.64
   H2O + 1-phosphatidyl-1D-myo-inositol 3-phosphate (1-18:1, 2-18:1) => phosphate + 1-phosphatidyl-1D-myo-inositol (1-18:1, 2-18:1)  (cytoplasm)
   Genes: YMR1 or INP52 or INP53

14. L-aspartate transport
   H+ [vacuole] + L-asparagine [vacuole] => H+ [cytoplasm] + L-asparagine [cytoplasm]
   Genes: AVT3 or AVT4

15. L-glutamine transport
   H+ [vacuole] + L-glutamine [vacuole] => H+ [cytoplasm] + L-glutamine [cytoplasm]
   Genes: AVT3 or AVT4

16. inositol-1,4,5-triphosphate 6-kinase, nucleus (No1)
   1D-myo-inositol 1,4,5-trisphosphate [nucleus] + ATP [nucleus] + H+ [nucleus] + 1.3323e-07 prot_C4QY08 [cytoplasm] => 1D-myo-inositol 1,4,5,6-tetrakisphosphate [nucleus] + ADP [nucleus]
   Genes: ARG82

17. inositol-1,4,5,6- tetrakisphosphate 3-kinase, nucleus (No1)
   1D-myo-inositol 1,4,5,6-tetrakisphosphate [nucleus] + ATP [nucleus] + H+ [nucleus] + 1.3323e-07 prot_C4QY08 [cytoplasm] => ADP [nucleus] + myo-inositol 1,3,4,5,6-pentakisphosphate [nucleus]
   Genes: ARG82

18. inositol-1,4,5-trisphosphate 3-kinase, nucleus (No1)
   1D-myo-inositol 1,4,5-trisphosphate [nucleus] + ATP [nucleus] + H+ [nucleus] + 1.3323e-07 prot_C4QY08 [cytoplasm] => 1D-myo-inositol 1,3,4,5-tetrakisphosphate [nucleus] + ADP [nucleus]
   Genes: ARG82

19. inositol-1,3,4,5-triphosphate 6-kinase, nucleus (No1)
   1D-myo-inositol 1,3,4,5-tetrakisphosphate [nucleus] + ATP [nucleus] + H+ [nucleus] + 1.3323e-07 prot_C4QY08 [cytoplasm] => ADP [nucleus] + myo-inositol 1,3,4,5,6-pentakisphosphate [nucleus]
   Genes: ARG82

20. phosphatidylinositol 3-kinase (1-16:0, 2-16:1), vacuolar membrane (No1)
   1-phosphatidyl-1D-myo-inositol (1-16:0, 2-16:1) [vacuolar membrane] + ATP [vacuolar membrane] + 0.00035088 prot_C4R3D3 [cytoplasm] + 0.00035088 prot_C4R810 [cytoplasm] => H+ [vacuolar membrane] + ADP [vacuolar membrane] + 1-phosphatidyl-1D-myo-inositol 3-phosphate (1-16:0, 2-16:1) [vacuolar membrane]
   Genes: VPS15 and VPS34

21. phosphatidylinositol 3-kinase (1-16:1, 2-16:1), vacuolar membrane (No1)
   ATP [vacuolar membrane] + 1-phosphatidyl-1D-myo-inositol (1-16:1, 2-16:1) [vacuolar membrane] + 0.00035088 prot_C4R3D3 [cytoplasm] + 0.00035088 prot_C4R810 [cytoplasm] => H+ [vacuolar membrane] + ADP [vacuolar membrane] + 1-phosphatidyl-1D-myo-inositol 3-phosphate (1-16:1, 2-16:1) [vacuolar membrane]
   Genes: VPS15 and VPS34

22. phosphatidylinositol 3-kinase (1-18:0, 2-16:1), vacuolar membrane (No1)
   ATP [vacuolar membrane] + 1-phosphatidyl-1D-myo-inositol (1-18:0, 2-16:1) [vacuolar membrane] + 0.00035088 prot_C4R3D3 [cytoplasm] + 0.00035088 prot_C4R810 [cytoplasm] => H+ [vacuolar membrane] + ADP [vacuolar membrane] + 1-phosphatidyl-1D-myo-inositol 3-phosphate (1-18:0, 2-16:1) [vacuolar membrane]
   Genes: VPS15 and VPS34

23. phosphatidylinositol 3-kinase (1-18:1, 2-16:1), vacuolar membrane (No1)
   ATP [vacuolar membrane] + 1-phosphatidyl-1D-myo-inositol (1-18:1, 2-16:1) [vacuolar membrane] + 0.00035088 prot_C4R3D3 [cytoplasm] + 0.00035088 prot_C4R810 [cytoplasm] => H+ [vacuolar membrane] + ADP [vacuolar membrane] + 1-phosphatidyl-1D-myo-inositol 3-phosphate (1-18:1, 2-16:1) [vacuolar membrane]
   Genes: VPS15 and VPS34

24. phosphatidylinositol 3-kinase (1-16:0, 2-18:1), vacuolar membrane (No1)
   ATP [vacuolar membrane] + 1-phosphatidyl-1D-myo-inositol (1-16:0, 2-18:1) [vacuolar membrane] + 0.00035088 prot_C4R3D3 [cytoplasm] + 0.00035088 prot_C4R810 [cytoplasm] => H+ [vacuolar membrane] + ADP [vacuolar membrane] + 1-phosphatidyl-1D-myo-inositol 3-phosphate (1-16:0, 2-18:1) [vacuolar membrane]
   Genes: VPS15 and VPS34

25. phosphatidylinositol 3-kinase (1-16:1, 2-18:1), vacuolar membrane (No1)
   ATP [vacuolar membrane] + 1-phosphatidyl-1D-myo-inositol (1-16:1, 2-18:1) [vacuolar membrane] + 0.00035088 prot_C4R3D3 [cytoplasm] + 0.00035088 prot_C4R810 [cytoplasm] => H+ [vacuolar membrane] + ADP [vacuolar membrane] + 1-phosphatidyl-1D-myo-inositol 3-phosphate (1-16:1, 2-18:1) [vacuolar membrane]
   Genes: VPS15 and VPS34

26. phosphatidylinositol 3-kinase (1-18:0, 2-18:1), vacuolar membrane (No1)
   ATP [vacuolar membrane] + 1-phosphatidyl-1D-myo-inositol (1-18:0, 2-18:1) [vacuolar membrane] + 0.00035088 prot_C4R3D3 [cytoplasm] + 0.00035088 prot_C4R810 [cytoplasm] => H+ [vacuolar membrane] + ADP [vacuolar membrane] + 1-phosphatidyl-1D-myo-inositol 3-phosphate (1-18:0, 2-18:1) [vacuolar membrane]
   Genes: VPS15 and VPS34

27. phosphatidylinositol 3-kinase (1-18:1, 2-18:1), vacuolar membrane (No1)
   ATP [vacuolar membrane] + 1-phosphatidyl-1D-myo-inositol (1-18:1, 2-18:1) [vacuolar membrane] + 0.00035088 prot_C4R3D3 [cytoplasm] + 0.00035088 prot_C4R810 [cytoplasm] => H+ [vacuolar membrane] + ADP [vacuolar membrane] + 1-phosphatidyl-1D-myo-inositol 3-phosphate (1-18:1, 2-18:1) [vacuolar membrane]
   Genes: VPS15 and VPS34

28. L-isoleucine transport
   L-isoleucine [vacuole] => L-isoleucine [cytoplasm]
   Genes: ATG22

29. L-isoleucine transport (reversible)
   L-isoleucine [cytoplasm] => L-isoleucine [vacuole]
   Genes: ATG22

30. L-isoleucine transport
   H+ [vacuole] + L-isoleucine [vacuole] => H+ [cytoplasm] + L-isoleucine [cytoplasm]
   Genes: AVT3 or AVT4

31. L-leucine transport, vacuoluar
   L-leucine [vacuole] => L-leucine [cytoplasm]
   Genes: ATG22

32. L-leucine transport, vacuoluar (reversible)
   L-leucine [cytoplasm] => L-leucine [vacuole]
   Genes: ATG22

33. L-leucine transport, vacuoluar
   H+ [vacuole] + L-leucine [vacuole] => H+ [cytoplasm] + L-leucine [cytoplasm]
   Genes: AVT3 or AVT4

34. L-tyrosine transport
   L-tyrosine [vacuole] => L-tyrosine [cytoplasm]
   Genes: ATG22

35. L-tyrosine transport (reversible)
   L-tyrosine [cytoplasm] => L-tyrosine [vacuole]
   Genes: ATG22

36. L-tyrosine transport
   H+ [vacuole] + L-tyrosine [vacuole] => H+ [cytoplasm] + L-tyrosine [cytoplasm]
   Genes: AVT3 or AVT4

Subsystem: Autophagy - yeast